S-adenosyl-L-methionine biosynthesis in Ferriphaselus amnicola

Class: Amino-acid biosynthesis. Proteins placed by automatic annotation (unreviewed entries).

Sub-pathway: S-adenosyl-L-methionine from L-methionine
Step 1 of 1: methionine adenosyltransferase (EC 2.5.1.6). Genes: metK (OYT1_ch2617, A0A2Z6GFE7)
  L-methionine + ATP + H2O = S-adenosyl-L-methionine + phosphate + diphosphate [RHEA:21080]
